MapMan bin: Coenzyme metabolism > iron-sulfur cluster assembly machinery > mitochondrial ISC system > transfer phase > chaperone (HSCA)
Species: Salvia bowleyana
Database: MapMan bin assignment (PLAZA 5.0)
Identifier: 7.11.2.2.5
Parent bin: Coenzyme metabolism > iron-sulfur cluster assembly machinery > mitochondrial ISC system > transfer phase

Genes assigned to this bin (2):
- SalBow4G0839
- SalBow6G2802
